One subsystem of AGORA2 Bacteroides uniformis ERR2221261, a genome-scale metabolic model of Bacteroides uniformis ERR2221261, version 2.01: 125 reactions and 19 genes.

- 1-acyl-sn-glycerol 3-phosphate(2-) + Dodecanoyl-ACP (n-C12:0ACP) => acyl carrier protein + 1,2-didodecanoyl-sn-glycerol 3-phosphate in the cytosol. 1-tetradecanoyl-sn-glycerol 3-phosphate O-acyltransferase (n-C12:0) (EC 2.3.1.51), encoded by ERR2221261.contigs.RAST.CDS.3337.
- 2-methylbutanoyl-CoA(4-) + acyl carrier protein <=> 2-methylbutanoyl-ACP,2-methylbutyryl-ACP + CoA in the cytosol. 2-methylbutanoyl-CoA[acyl-carrier-protein] transferase (EC 2.3.1.180), encoded by ERR2221261.contigs.RAST.CDS.1438.
- 14-methyl-hexa-decanoyl-ACP + CoA <=> acyl carrier protein + fa12coa,Anteiso-C17:0 CoA Anteisoheptadecanoyl-CoA in the cytosol. 14-methyl-hexa-decanoyl-ACP[acyl-carrier-protein] transferase (EC 2.3.1.180), encoded by ERR2221261.contigs.RAST.CDS.1438.
- 12-methyl-tetra-decanoyl-ACP + CoA <=> acyl carrier protein + fa4coa,Anteiso-C15:0 CoA Anteisopentadecanoyl-CoA in the cytosol. 12-methyl-tetra-decanoyl-ACP[acyl-carrier-protein] transferase (EC 2.3.1.180), encoded by ERR2221261.contigs.RAST.CDS.1438.
- acyl carrier protein + isobutyryl-CoA(4-) <=> 2-methylpropionyl-ACP,isobutyryl-ACP + CoA in the cytosol. 2-methylpropionyl-CoA[acyl-carrier-protein] transferase (EC 2.3.1.180), encoded by ERR2221261.contigs.RAST.CDS.1438.
- 14-methyl-pentadecanoyl-ACP + CoA <=> acyl carrier protein + fa6coa,Iso-C16:0 CoA Isohexadecanoyl-CoA in the cytosol. 14-methyl-pentadecanoyl-ACP[acyl-carrier-protein] transferase (EC 2.3.1.180), encoded by ERR2221261.contigs.RAST.CDS.1438.
- 15-methyl-hexa-decanoyl-ACP + CoA <=> acyl carrier protein + fa11coa, Iso-C17:0 CoA Isoheptadecanoyl-CoA in the cytosol. 15-methyl-hexa-decanoyl-ACP[acyl-carrier-protein] transferase (EC 2.3.1.180), encoded by ERR2221261.contigs.RAST.CDS.1438.
- 13-methyl-tetra-decanoyl-ACP + CoA <=> acyl carrier protein + fa3coa,Iso-C15:0 CoA Isopentadecanoyl-CoA in the cytosol. 13-methyl-tetra-decanoyl-ACP[acyl-carrier-protein] transferase (EC 2.3.1.180), encoded by ERR2221261.contigs.RAST.CDS.1438.
- 12-methyl-tridecanoyl-ACP + CoA <=> acyl carrier protein + fa1coa,Iso-C14:0 CoA Isotetradecanoyl-CoA in the cytosol. 12-methyl-tridecanoyl-ACP[acyl-carrier-protein] transferase (EC 2.3.1.180), encoded by ERR2221261.contigs.RAST.CDS.1438.
- acyl carrier protein + Isovaleryl-CoA <=> 3-methylbutanoyl-ACP,isovaleryl-ACP + CoA in the cytosol. 3-methylbutanoyl-CoA[acyl-carrier-protein] transferase (EC 2.3.1.180), encoded by ERR2221261.contigs.RAST.CDS.1438.
- CoA + Palmitoyl-ACP (n-C16:0ACP) <=> acyl carrier protein + Palmitoyl-CoA (n-C16:0CoA) in the cytosol. hexadecanoyl-ACP[acyl-carrier-protein] transferase (EC 2.3.1.180), encoded by ERR2221261.contigs.RAST.CDS.1438.
- CoA + Octadecanoyl-ACP (n-C18:0ACP) <=> acyl carrier protein + Stearoyl-CoA (n-C18:0CoA) in the cytosol. stearyl-ACP[acyl-carrier-protein] transferase (EC 2.3.1.180), encoded by ERR2221261.contigs.RAST.CDS.1438.
- CoA + Myristoyl-ACP (n-C14:0ACP) <=> acyl carrier protein + Tetradecanoyl-CoA (n-C14:0CoA) in the cytosol. tetradecanoyl-ACP[acyl-carrier-protein] transferase (EC 2.3.1.180), encoded by ERR2221261.contigs.RAST.CDS.1438.
- 1-tetradecanoyl-sn-glycerol 3-phosphate + Tetradecanoyl-CoA (n-C14:0CoA) => CoA + 1,2-ditetradecanoyl-sn-glycerol 3-phosphate in the cytosol. myristoyl-1-acylglycerol-3-phosphate O-acyltransferase (EC 2.3.1.51), encoded by ERR2221261.contigs.RAST.CDS.3337.
- CTP + H+ + 1,2-ditetradecanoyl-sn-glycerol 3-phosphate => CDP-1,2-ditetradecanoylglycerol + Diphosphate in the cytosol. CDP-diacylglycerol synthetase (n-C14:0) (EC 2.7.7.41), encoded by ERR2221261.contigs.RAST.CDS.415.
- CDP-1,2-ditetradecanoylglycerol + Glycerol 3-phosphate => CMP + H+ + Phosphatidylglycerophosphate (ditetradecanoyl, n-C14:0) in the cytosol. Phosphatidylglycerol synthase (n-C14:0) (EC 2.7.8.5), encoded by ERR2221261.contigs.RAST.CDS.3363.
- H2O + Phosphatidylglycerophosphate (ditetradecanoyl, n-C14:0) => Phosphatidylglycerol (ditetradecanoyl, n-C14:0) + phosphate in the cytosol. phosphatidylglycerol phosphate phosphatase (n-C14:0) (EC 3.1.3.27), encoded by ERR2221261.contigs.RAST.CDS.3365.
- 2 Phosphatidylglycerol (ditetradecanoyl, n-C14:0) <=> cardiolipin (tetratetradecanoyl, n-C14:0) + Glycerol in the cytosol. myristoyl-cardiolipin synthase (EC 2.7.8.-), encoded by ERR2221261.contigs.RAST.CDS.435 or ERR2221261.contigs.RAST.CDS.2832.
- 2 Phosphatidylglycerol (dihexadecanoyl, n-C16:0) <=> cardiolipin (tetrahexadecanoyl, n-C16:0) + Glycerol in the cytosol. palmitoyl-cardiolipin synthase (EC 2.7.8.-), encoded by ERR2221261.contigs.RAST.CDS.435 or ERR2221261.contigs.RAST.CDS.2832.
- 2 Phosphatidylglycerol (dioctadecanoyl, n-C18:0) <=> cardiolipin (tetraoctadecanoyl, n-C18:0) + Glycerol in the cytosol. stearoyl-cardiolipin synthase (EC 2.7.8.-), encoded by ERR2221261.contigs.RAST.CDS.435 or ERR2221261.contigs.RAST.CDS.2832.
- 2 Phosphatidylglycerol (12-methyl-tetradecanoyl, anteiso-C15) <=> cardiolipin (12-methyl-tetradecanoyl, anteiso-C15) + Glycerol in the cytosol. anteisopentadecanoyl-cardiolipin synthase (EC 2.7.8.-), encoded by ERR2221261.contigs.RAST.CDS.2832 or ERR2221261.contigs.RAST.CDS.435.
- 2 Phosphatidylglycerol (14-methyl-hexadecanoyl, anteiso-C17) <=> cardiolipin (14-methyl-hexadecanoyl, anteiso-C17) + Glycerol in the cytosol. anteisoheptadecanoyl-cardiolipin synthase (EC 2.7.8.-), encoded by ERR2221261.contigs.RAST.CDS.435 or ERR2221261.contigs.RAST.CDS.2832.
- 2 Phosphatidylglycerol (12-methyltridecanoyl, iso-C14) <=> cardiolipin (12-methyl-tridecanoyl, iso-C14) + Glycerol in the cytosol. isotetradecanoyl-cardiolipin synthase (EC 2.7.8.-), encoded by ERR2221261.contigs.RAST.CDS.435 or ERR2221261.contigs.RAST.CDS.2832.
- 2 Phosphatidylglycerol (13-methyltetradecanoyl, iso-C15) <=> cardiolipin (13-methyl-tetradecanoyl, iso-C15) + Glycerol in the cytosol. isopentadecanoyl-cardiolipin synthase (EC 2.7.8.-), encoded by ERR2221261.contigs.RAST.CDS.2832 or ERR2221261.contigs.RAST.CDS.435.
- 2 Phosphatidylglycerol (14-methylpentadecanoyl, iso-C16) <=> cardiolipin (14-methyl-pentadecanoyl, iso-C16) + Glycerol in the cytosol. isohexadecanoyl-cardiolipin synthase (EC 2.7.8.-), encoded by ERR2221261.contigs.RAST.CDS.2832 or ERR2221261.contigs.RAST.CDS.435.
- 2 Phosphatidylglycerol (15-methyl-hexadecanoyl, iso-C17) <=> cardiolipin (15-methyl-hexadecanoyl, iso-C17) + Glycerol in the cytosol. isoheptadecanoyl-cardiolipin synthase (EC 2.7.8.-), encoded by ERR2221261.contigs.RAST.CDS.435 or ERR2221261.contigs.RAST.CDS.2832.
- ATP + Glycerol => ADP + Glycerol 3-phosphate + H+ in the cytosol. Glycerol Kinase (EC 2.7.1.30), encoded by ERR2221261.contigs.RAST.CDS.4045.
- fa12coa,Anteiso-C17:0 CoA Anteisoheptadecanoyl-CoA + Glycerol 3-phosphate => 1-anteisoheptadecanoyl-sn-glycerol 3-phosphate (14-methyl-hexadecanoyl, anteiso-C17) + CoA in the cytosol. anteisoheptadecanoyl-glycerol-3-phosphate O-acyltransferase (EC 2.3.1.15), no gene assigned.
- 1-anteisoheptadecanoyl-sn-glycerol 3-phosphate (14-methyl-hexadecanoyl, anteiso-C17) + fa12coa,Anteiso-C17:0 CoA Anteisoheptadecanoyl-CoA => CoA + 1,2-dianteisoheptadecanoyl-sn-glycerol 3-phosphate (14-methyl-hexadecanoyl, anteiso-C17) in the cytosol. anteisoheptadecanoyl-1-acylglycerol-3-phosphate O-acyltransferase (EC 2.3.1.51), encoded by ERR2221261.contigs.RAST.CDS.3337.
- CTP + H+ + 1,2-dianteisoheptadecanoyl-sn-glycerol 3-phosphate (14-methyl-hexadecanoyl, anteiso-C17) => CDP-1,2-dianteisoheptadecanoylglycerol (14-methyl-hexadecanoyl, anteiso-C17) + Diphosphate in the cytosol. anteisoheptadecanoyl-phosphatidate cytidylyltransferase (EC 2.7.7.41), encoded by ERR2221261.contigs.RAST.CDS.415.
- CDP-1,2-dianteisoheptadecanoylglycerol (14-methyl-hexadecanoyl, anteiso-C17) + Glycerol 3-phosphate => CMP + H+ + Phosphatidylglycerophosphate (14-methyl-hexadecanoyl, anteiso-C17) in the cytosol. anteisoheptadecanoyl-CDPdiacylglycerolsn-glycerol-3-phosphate 3-phosphatidyltransferase (EC 2.7.8.5), encoded by ERR2221261.contigs.RAST.CDS.3363.
- H2O + Phosphatidylglycerophosphate (14-methyl-hexadecanoyl, anteiso-C17) => Phosphatidylglycerol (14-methyl-hexadecanoyl, anteiso-C17) + phosphate in the cytosol. anteisoheptadecanoyl-Phosphatidylglycerophosphate phosphohydrolase (EC 3.1.3.27), encoded by ERR2221261.contigs.RAST.CDS.3365.
- CDP-1,2-dianteisoheptadecanoylglycerol (14-methyl-hexadecanoyl, anteiso-C17) + L-serine => CMP + H+ + Phosphatidylserine (14-methyl-hexadecanoyl, anteiso-C17) in the cytosol. anteisoheptadecanoyl-CDPdiacylglycerol-serine O-phosphatidyltransferase (EC 2.7.8.8), encoded by ERR2221261.contigs.RAST.CDS.2934.
- H+ + Phosphatidylserine (14-methyl-hexadecanoyl, anteiso-C17) => CO2 + Phosphatidylethanolamine (14-methyl-hexadecanoyl, anteiso-C17) in the cytosol. anteisoheptadecanoyl-phosphatidylserine decarboxylase (EC 4.1.1.65), encoded by ERR2221261.contigs.RAST.CDS.2933.
- Glycerol 3-phosphate + fa11coa, Iso-C17:0 CoA Isoheptadecanoyl-CoA => 1-isoheptadecanoyl-sn-glycerol 3-phosphate (15-methyl-hexadecanoyl, iso-C17) + CoA in the cytosol. isoheptadecanoyl-glycerol-3-phosphate O-acyltransferase (EC 2.3.1.15), no gene assigned.
- 1-isoheptadecanoyl-sn-glycerol 3-phosphate (15-methyl-hexadecanoyl, iso-C17) + fa11coa, Iso-C17:0 CoA Isoheptadecanoyl-CoA => CoA + 1,2-diisoheptadecanoyl-sn-glycerol 3-phosphate (15-methyl-hexadecanoyl, iso-C17) in the cytosol. isoheptadecanoyl-1-acylglycerol-3-phosphate O-acyltransferase (EC 2.3.1.51), encoded by ERR2221261.contigs.RAST.CDS.3337.
- CTP + H+ + 1,2-diisoheptadecanoyl-sn-glycerol 3-phosphate (15-methyl-hexadecanoyl, iso-C17) => CDP-1,2-diisoheptadecanoylglycerol (15-methyl-hexadecanoyl, iso-C17) + Diphosphate in the cytosol. isoheptadecanoyl-phosphatidate cytidylyltransferase (EC 2.7.7.41), encoded by ERR2221261.contigs.RAST.CDS.415.
- CDP-1,2-diisoheptadecanoylglycerol (15-methyl-hexadecanoyl, iso-C17) + Glycerol 3-phosphate => CMP + H+ + Phosphatidylglycerophosphate (15-methyl-hexadecanoyl, iso-C17) in the cytosol. isoheptadecanoyl-CDPdiacylglycerolsn-glycerol-3-phosphate 3-phosphatidyltransferase (EC 2.7.8.5), encoded by ERR2221261.contigs.RAST.CDS.3363.
- H2O + Phosphatidylglycerophosphate (15-methyl-hexadecanoyl, iso-C17) => Phosphatidylglycerol (15-methyl-hexadecanoyl, iso-C17) + phosphate in the cytosol. isoheptadecanoyl-Phosphatidylglycerophosphate phosphohydrolase (EC 3.1.3.27), encoded by ERR2221261.contigs.RAST.CDS.3365.
- CDP-1,2-diisoheptadecanoylglycerol (15-methyl-hexadecanoyl, iso-C17) + L-serine => CMP + H+ + Phosphatidylserine (15-methyl-hexadecanoyl, iso-C17) in the cytosol. isoheptadecanoyl-CDPdiacylglycerol-serine O-phosphatidyltransferase (EC 2.7.8.8), encoded by ERR2221261.contigs.RAST.CDS.2934.
- H+ + Phosphatidylserine (15-methyl-hexadecanoyl, iso-C17) => CO2 + Phosphatidylethanolamine (15-methyl-hexadecanoyl, iso-C17) in the cytosol. isoheptadecanoyl-phosphatidylserine decarboxylase (EC 4.1.1.65), encoded by ERR2221261.contigs.RAST.CDS.2933.
- CTP + Glycerol 3-phosphate + H+ => CDPglycerol + Diphosphate in the cytosol. glycerol-3-phosphate cytidylyltransferase (EC 2.7.7.39), encoded by ERR2221261.contigs.RAST.CDS.1925.
- Glycerol 3-phosphate + NAD+ <=> Dihydroxyacetone phosphate + H+ + NADH in the cytosol. Glycerol-3-Phosphate Dehydrogenase (NAD) (EC 1.1.1.94), encoded by ERR2221261.contigs.RAST.CDS.2882.
- Dihydroxyacetone phosphate + H2O => glycerone + phosphate in the cytosol. Alkaline Phosphatase (EC 3.1.3.1), encoded by ERR2221261.contigs.RAST.CDS.468 or ERR2221261.contigs.RAST.CDS.2632 or ERR2221261.contigs.RAST.CDS.4100.
- Glycerol 3-phosphate + NADP+ => Dihydroxyacetone phosphate + H+ + NADPH in the cytosol. glycerol-3-phosphate dehydrogenase (NADP) (EC 1.1.1.94), encoded by ERR2221261.contigs.RAST.CDS.2882.
- CDP-1,2-didodecanoylglycerol + Glycerol 3-phosphate => CMP + H+ + Phosphatidylglycerophosphate (didodecanoyl, n-C12:0) in the cytosol. Phosphatidylglycerol synthase (n-C12:0) (EC 2.7.8.5), encoded by ERR2221261.contigs.RAST.CDS.3363.
- H2O + Phosphatidylglycerophosphate (didodecanoyl, n-C12:0) => Phosphatidylglycerol (didodecanoyl, n-C12:0) + phosphate in the cytosol. phosphatidylglycerol phosphate phosphatase (n-C14:0) (EC 3.1.3.27), encoded by ERR2221261.contigs.RAST.CDS.3365.
- CDP-1,2-ditetradec-7-enoylglycerol + Glycerol 3-phosphate => CMP + H+ + Phosphatidylglycerophosphate (ditetradec-7-enoyl, n-C14:1) in the cytosol. Phosphatidylglycerol synthase (n-C14:1) (EC 2.7.8.5), encoded by ERR2221261.contigs.RAST.CDS.3363.
- H2O + Phosphatidylglycerophosphate (ditetradec-7-enoyl, n-C14:1) => Phosphatidylglycerol (ditetradec-7-enoyl, n-C14:1) + phosphate in the cytosol. phosphatidylglycerol phosphate phosphatase (n-C14:1) (EC 3.1.3.27), encoded by ERR2221261.contigs.RAST.CDS.3365.
- CDP-1,2-dihexadecanoylglycerol + Glycerol 3-phosphate => CMP + H+ + Phosphatidylglycerophosphate (dihexadecanoyl, n-C16:0) in the cytosol. Phosphatidylglycerol synthase (n-C16:0) (EC 2.7.8.5), encoded by ERR2221261.contigs.RAST.CDS.3363.
- H2O + Phosphatidylglycerophosphate (dihexadecanoyl, n-C16:0) => Phosphatidylglycerol (dihexadecanoyl, n-C16:0) + phosphate in the cytosol. phosphatidylglycerol phosphate phosphatase (n-C16:0) (EC 3.1.3.27), encoded by ERR2221261.contigs.RAST.CDS.3365.
- CDP-1,2-dihexadec-9-enoylglycerol + Glycerol 3-phosphate => CMP + H+ + Phosphatidylglycerophosphate (dihexadec-9-enoyl, n-C16:1) in the cytosol. Phosphatidylglycerol synthase (n-C16:1) (EC 2.7.8.5), encoded by ERR2221261.contigs.RAST.CDS.3363.
- H2O + Phosphatidylglycerophosphate (dihexadec-9-enoyl, n-C16:1) => Phosphatidylglycerol (dihexadec-9-enoyl, n-C16:1) + phosphate in the cytosol. phosphatidylglycerol phosphate phosphatase (n-C16:1) (EC 3.1.3.27), encoded by ERR2221261.contigs.RAST.CDS.3365.
- CDP-1,2-dioctadecanoylglycerol + Glycerol 3-phosphate => CMP + H+ + Phosphatidylglycerophosphate (dioctadecanoyl, n-C18:0) in the cytosol. Phosphatidylglycerol synthase (n-C18:0) (EC 2.7.8.5), encoded by ERR2221261.contigs.RAST.CDS.3363.
- H2O + Phosphatidylglycerophosphate (dioctadecanoyl, n-C18:0) => Phosphatidylglycerol (dioctadecanoyl, n-C18:0) + phosphate in the cytosol. phosphatidylglycerol phosphate phosphatase (n-C18:0) (EC 3.1.3.27), encoded by ERR2221261.contigs.RAST.CDS.3365.
- CDP-1,2-dioctadec-11-enoylglycerol + Glycerol 3-phosphate => CMP + H+ + Phosphatidylglycerophosphate (dioctadec-11-enoyl, n-C18:1) in the cytosol. Phosphatidylglycerol synthase (n-C18:1) (EC 2.7.8.5), encoded by ERR2221261.contigs.RAST.CDS.3363.
- H2O + Phosphatidylglycerophosphate (dioctadec-11-enoyl, n-C18:1) => Phosphatidylglycerol (dioctadec-11-enoyl, n-C18:1) + phosphate in the cytosol. phosphatidylglycerol phosphate phosphatase (n-C18:1) (EC 3.1.3.27), encoded by ERR2221261.contigs.RAST.CDS.3365.
- CDP-1,2-dianteisopentadecanoylglycerol (12-methyl-tetradecanoyl, anteiso-C15) + Glycerol 3-phosphate => CMP + H+ + Phosphatidylglycerophosphate (12-methyl-tetradecanoyl, anteiso-C15) in the cytosol. anteisopentadecanoyl-CDPdiacylglycerolsn-glycerol-3-phosphate 3-phosphatidyltransferase (EC 2.7.8.5), encoded by ERR2221261.contigs.RAST.CDS.3363.
- H2O + Phosphatidylglycerophosphate (12-methyl-tetradecanoyl, anteiso-C15) => Phosphatidylglycerol (12-methyl-tetradecanoyl, anteiso-C15) + phosphate in the cytosol. anteisopentadecanoyl-Phosphatidylglycerophosphate phosphohydrolase (EC 3.1.3.27), encoded by ERR2221261.contigs.RAST.CDS.3365.
- CDP-1,2-diisotetradecanoylglycerol (12-methyl-tridecanoyl, iso-C14) + Glycerol 3-phosphate => CMP + H+ + Phosphatidylglycerophosphate (12-methyltridecanoyl, iso-C14) in the cytosol. isotetradecanoyl-CDPdiacylglycerolsn-glycerol-3-phosphate 3-phosphatidyltransferase (EC 2.7.8.5), encoded by ERR2221261.contigs.RAST.CDS.3363.
- H2O + Phosphatidylglycerophosphate (12-methyltridecanoyl, iso-C14) => Phosphatidylglycerol (12-methyltridecanoyl, iso-C14) + phosphate in the cytosol. isotetradecanoyl-Phosphatidylglycerophosphate phosphohydrolase (EC 3.1.3.27), encoded by ERR2221261.contigs.RAST.CDS.3365.
- CDP-1,2-diisopentadecanoylglycerol (13-methyl-tetradecanoyl, iso-C15) + Glycerol 3-phosphate => CMP + H+ + Phosphatidylglycerophosphate (13-methyltetradecanoyl, iso-C15) in the cytosol. isopentadecanoyl-CDPdiacylglycerolsn-glycerol-3-phosphate 3-phosphatidyltransferase (EC 2.7.8.5), encoded by ERR2221261.contigs.RAST.CDS.3363.
- H2O + Phosphatidylglycerophosphate (13-methyltetradecanoyl, iso-C15) => Phosphatidylglycerol (13-methyltetradecanoyl, iso-C15) + phosphate in the cytosol. isopentadecanoyl-Phosphatidylglycerophosphate phosphohydrolase (EC 3.1.3.27), encoded by ERR2221261.contigs.RAST.CDS.3365.
- CDP-1,2-diisohexadecanoylglycerol (14-methyl-pentadecanoyl, iso-C16) + Glycerol 3-phosphate => CMP + H+ + Phosphatidylglycerophosphate (14-methylpentadecanoyl, iso-C16) in the cytosol. isohexadecanoyl-CDPdiacylglycerolsn-glycerol-3-phosphate 3-phosphatidyltransferase (EC 2.7.8.5), encoded by ERR2221261.contigs.RAST.CDS.3363.
- H2O + Phosphatidylglycerophosphate (14-methylpentadecanoyl, iso-C16) => Phosphatidylglycerol (14-methylpentadecanoyl, iso-C16) + phosphate in the cytosol. isohexadecanoyl-Phosphatidylglycerophosphate phosphohydrolase (EC 3.1.3.27), encoded by ERR2221261.contigs.RAST.CDS.3365.
- CDP-1,2-ditetradecanoylglycerol + L-serine => CMP + H+ + phosphatidylserine (ditetradecanoyl, n-C14:0) in the cytosol. Phosphatidylserine syntase (n-C14:0) (EC 2.7.8.8), encoded by ERR2221261.contigs.RAST.CDS.2934.
- H+ + phosphatidylserine (ditetradecanoyl, n-C14:0) => CO2 + phosphatidylethanolamine (ditetradecanoyl, n-C14:0) in the cytosol. Phosphatidylserine decarboxylase (n-C14:0) (EC 4.1.1.65), encoded by ERR2221261.contigs.RAST.CDS.2933.
- 1-octadecanoyl-sn-glycerol 3-phosphate + Stearoyl-CoA (n-C18:0CoA) => CoA + 1,2-dioctadecanoyl-sn-glycerol 3-phosphate in the cytosol. stearoyl-1-acylglycerol-3-phosphate O-acyltransferase (EC 2.3.1.51), encoded by ERR2221261.contigs.RAST.CDS.3337.
- CTP + H+ + 1,2-dioctadecanoyl-sn-glycerol 3-phosphate => CDP-1,2-dioctadecanoylglycerol + Diphosphate in the cytosol. CDP-diacylglycerol synthetase (n-C18:0) (EC 2.7.7.41), encoded by ERR2221261.contigs.RAST.CDS.415.
- CDP-1,2-dioctadecanoylglycerol + L-serine => CMP + H+ + phosphatidylserine (dioctadecanoyl, n-C18:0) in the cytosol. Phosphatidylserine syntase (n-C18:0) (EC 2.7.8.8), encoded by ERR2221261.contigs.RAST.CDS.2934.
- H+ + phosphatidylserine (dioctadecanoyl, n-C18:0) => CO2 + phosphatidylethanolamine (dioctadecanoyl, n-C18:0) in the cytosol. Phosphatidylserine decarboxylase (n-C18:0) (EC 4.1.1.65), encoded by ERR2221261.contigs.RAST.CDS.2933.
- 1-hexadecanoyl-sn-glycerol 3-phosphate + Palmitoyl-CoA (n-C16:0CoA) => CoA + 1,2-dihexadecanoyl-sn-glycerol 3-phosphate in the cytosol. palmitoyl-1-acylglycerol-3-phosphate O-acyltransferase (EC 2.3.1.51), encoded by ERR2221261.contigs.RAST.CDS.3337.
- CTP + H+ + 1,2-dihexadecanoyl-sn-glycerol 3-phosphate => CDP-1,2-dihexadecanoylglycerol + Diphosphate in the cytosol. CDP-diacylglycerol synthetase (n-C16:0) (EC 2.7.7.41), encoded by ERR2221261.contigs.RAST.CDS.415.
- CDP-1,2-dihexadecanoylglycerol + L-serine => CMP + H+ + phosphatidylserine (dihexadecanoyl, n-C16:0) in the cytosol. Phosphatidylserine syntase (n-C16:0) (EC 2.7.8.8), encoded by ERR2221261.contigs.RAST.CDS.2934.
- H+ + phosphatidylserine (dihexadecanoyl, n-C16:0) => CO2 + phosphatidylethanolamine (dihexadecanoyl, n-C16:0) in the cytosol. Phosphatidylserine decarboxylase (n-C16:0) (EC 4.1.1.65), encoded by ERR2221261.contigs.RAST.CDS.2933.
- 1-isotetradecanoyl-sn-glycerol 3-phosphate (12-methyl-tridecanoyl, iso-C14) + fa1coa,Iso-C14:0 CoA Isotetradecanoyl-CoA => CoA + H+ + 1,2-diisotetradecanoyl-sn-glycerol 3-phosphate (12-methyl-tridecanoyl, iso-C14) in the cytosol. isotetradecanoyl-1-acylglycerol-3-phosphate O-acyltransferase (EC 2.3.1.51), encoded by ERR2221261.contigs.RAST.CDS.3337.
- CTP + H+ + 1,2-diisotetradecanoyl-sn-glycerol 3-phosphate (12-methyl-tridecanoyl, iso-C14) => CDP-1,2-diisotetradecanoylglycerol (12-methyl-tridecanoyl, iso-C14) + Diphosphate in the cytosol. isotetradecanoyl-phosphatidate cytidylyltransferase (EC 2.7.7.41), encoded by ERR2221261.contigs.RAST.CDS.415.
- CDP-1,2-diisotetradecanoylglycerol (12-methyl-tridecanoyl, iso-C14) + L-serine => CMP + H+ + Phosphatidylserine (12-methyl-tridecanoyl, iso-C14) in the cytosol. isotetradecanoyl-CDPdiacylglycerol-serine O-phosphatidyltransferase (EC 2.7.8.8), encoded by ERR2221261.contigs.RAST.CDS.2934.
- H+ + Phosphatidylserine (12-methyl-tridecanoyl, iso-C14) => CO2 + Phosphatidylethanolamine (12-methyl-tridecanoyl, iso-C14) in the cytosol. isotetradecanoyl-phosphatidylserine decarboxylase (EC 4.1.1.65), encoded by ERR2221261.contigs.RAST.CDS.2933.
- 1-isopentadecanoyl-sn-glycerol 3-phosphate (13-methyl-tetradecanoyl, iso-C15) + fa3coa,Iso-C15:0 CoA Isopentadecanoyl-CoA => CoA + H+ + 1,2-diisopentadecanoyl-sn-glycerol 3-phosphate (13-methyl-tetradecanoyl, iso-C15) in the cytosol. isopentadecanoyl-1-acylglycerol-3-phosphate O-acyltransferase (EC 2.3.1.51), encoded by ERR2221261.contigs.RAST.CDS.3337.
- CTP + H+ + 1,2-diisopentadecanoyl-sn-glycerol 3-phosphate (13-methyl-tetradecanoyl, iso-C15) => CDP-1,2-diisopentadecanoylglycerol (13-methyl-tetradecanoyl, iso-C15) + Diphosphate in the cytosol. isopentadecanoyl-phosphatidate cytidylyltransferase (EC 2.7.7.41), encoded by ERR2221261.contigs.RAST.CDS.415.
- CDP-1,2-diisopentadecanoylglycerol (13-methyl-tetradecanoyl, iso-C15) + L-serine => CMP + H+ + Phosphatidylserine (13-methyl-tetradecanoyl, iso-C15) in the cytosol. isopentadecanoyl-CDPdiacylglycerol-serine O-phosphatidyltransferase (EC 2.7.8.8), encoded by ERR2221261.contigs.RAST.CDS.2934.
- H+ + Phosphatidylserine (13-methyl-tetradecanoyl, iso-C15) => CO2 + Phosphatidylethanolamine (13-methyl-tetradecanoyl, iso-C15) in the cytosol. isopentadecanoyl-phosphatidylserine decarboxylase (EC 4.1.1.65), encoded by ERR2221261.contigs.RAST.CDS.2933.
- 1-isohexadecanoyl-sn-glycerol 3-phosphate (14-methyl-pentadecanoyl, iso-C16) + fa6coa,Iso-C16:0 CoA Isohexadecanoyl-CoA => CoA + H+ + 1,2-diisohexadecanoyl-sn-glycerol 3-phosphate (14-methyl-pentadecanoyl, iso-C16) in the cytosol. isohexadecanoyl-1-acylglycerol-3-phosphate O-acyltransferase (EC 2.3.1.51), encoded by ERR2221261.contigs.RAST.CDS.3337.
- CTP + H+ + 1,2-diisohexadecanoyl-sn-glycerol 3-phosphate (14-methyl-pentadecanoyl, iso-C16) => CDP-1,2-diisohexadecanoylglycerol (14-methyl-pentadecanoyl, iso-C16) + Diphosphate in the cytosol. isohexadecanoyl-phosphatidate cytidylyltransferase (EC 2.7.7.41), encoded by ERR2221261.contigs.RAST.CDS.415.
- CDP-1,2-diisohexadecanoylglycerol (14-methyl-pentadecanoyl, iso-C16) + L-serine => CMP + H+ + Phosphatidylserine (14-methyl-pentadecanoyl, iso-C16) in the cytosol. isohexadecanoyl-CDPdiacylglycerol-serine O-phosphatidyltransferase (EC 2.7.8.8), encoded by ERR2221261.contigs.RAST.CDS.2934.
- H+ + Phosphatidylserine (14-methyl-pentadecanoyl, iso-C16) => CO2 + Phosphatidylethanolamine (14-methyl-pentadecanoyl, iso-C16) in the cytosol. isohexadecanoyl-phosphatidylserine decarboxylase (EC 4.1.1.65), encoded by ERR2221261.contigs.RAST.CDS.2933.
- 1-anteisopentadecanoyl-sn-glycerol 3-phosphate (12-methyl-tetradecanoyl, anteiso-C15) + fa4coa,Anteiso-C15:0 CoA Anteisopentadecanoyl-CoA => CoA + H+ + 1,2-dianteisopentadecanoyl-sn-glycerol 3-phosphate (12-methyl-tetradecanoyl, anteiso-C15) in the cytosol. anteisopentadecanoyl-1-acylglycerol-3-phosphate O-acyltransferase (EC 2.3.1.51), encoded by ERR2221261.contigs.RAST.CDS.3337.
- CTP + H+ + 1,2-dianteisopentadecanoyl-sn-glycerol 3-phosphate (12-methyl-tetradecanoyl, anteiso-C15) => CDP-1,2-dianteisopentadecanoylglycerol (12-methyl-tetradecanoyl, anteiso-C15) + Diphosphate in the cytosol. anteisopentadecanoyl-phosphatidate cytidylyltransferase (EC 2.7.7.41), encoded by ERR2221261.contigs.RAST.CDS.415.
- CDP-1,2-dianteisopentadecanoylglycerol (12-methyl-tetradecanoyl, anteiso-C15) + L-serine => CMP + H+ + Phosphatidylserine (12-methyl-tetradecanoyl, anteiso-C15) in the cytosol. anteisopentadecanoyl-CDPdiacylglycerol-serine O-phosphatidyltransferase (EC 2.7.8.8), encoded by ERR2221261.contigs.RAST.CDS.2934.
- H+ + Phosphatidylserine (12-methyl-tetradecanoyl, anteiso-C15) => CO2 + Phosphatidylethanolamine (12-methyl-tetradecanoyl, anteiso-C15) in the cytosol. anteisopentadecanoyl-phosphatidylserine decarboxylase (EC 4.1.1.65), encoded by ERR2221261.contigs.RAST.CDS.2933.
- CTP + H+ + 1,2-didodecanoyl-sn-glycerol 3-phosphate => CDP-1,2-didodecanoylglycerol + Diphosphate in the cytosol. CDP-diacylglycerol synthetase (n-C12:0) (EC 2.7.7.41), encoded by ERR2221261.contigs.RAST.CDS.415.
- CDP-1,2-didodecanoylglycerol + L-serine => CMP + H+ + phosphatidylserine (didodecanoyl, n-C12:0) in the cytosol. Phosphatidylserine syntase (n-C12:0) (EC 2.7.8.8), encoded by ERR2221261.contigs.RAST.CDS.2934.
- H+ + phosphatidylserine (didodecanoyl, n-C12:0) => CO2 + phosphatidylethanolamine (didodecanoyl, n-C12:0) in the cytosol. Phosphatidylserine decarboxylase (n-C12:0) (EC 4.1.1.65), encoded by ERR2221261.contigs.RAST.CDS.2933.
- 1-tetradecanoyl-sn-glycerol 3-phosphate + Myristoyl-ACP (n-C14:0ACP) => acyl carrier protein + 1,2-ditetradecanoyl-sn-glycerol 3-phosphate in the cytosol. 1-tetradecanoyl-sn-glycerol 3-phosphate O-acyltransferase (n-C14:0) (EC 2.3.1.51), encoded by ERR2221261.contigs.RAST.CDS.3337.
- 1-tetradec-7-enoyl-sn-glycerol 3-phosphate + cis-tetradec-7-enoyl-[acyl-carrier protein] (n-C14:1) => acyl carrier protein + 1,2-ditetradec-7-enoyl-sn-glycerol 3-phosphate in the cytosol. 1-tetradec-7-enoyl-sn-glycerol 3-phosphate O-acyltransferase (n-C14:1) (EC 2.3.1.51), encoded by ERR2221261.contigs.RAST.CDS.3337.
- CTP + H+ + 1,2-ditetradec-7-enoyl-sn-glycerol 3-phosphate => CDP-1,2-ditetradec-7-enoylglycerol + Diphosphate in the cytosol. CDP-diacylglycerol synthetase (n-C14:1) (EC 2.7.7.41), encoded by ERR2221261.contigs.RAST.CDS.415.
- CDP-1,2-ditetradec-7-enoylglycerol + L-serine => CMP + H+ + phosphatidylserine (ditetradec-7-enoyl, n-C14:1) in the cytosol. Phosphatidylserine syntase (n-C14:1) (EC 2.7.8.8), encoded by ERR2221261.contigs.RAST.CDS.2934.
- H+ + phosphatidylserine (ditetradec-7-enoyl, n-C14:1) => CO2 + phosphatidylethanolamine (ditetradec-7-enoyl, n-C14:1) in the cytosol. Phosphatidylserine decarboxylase (n-C14:1) (EC 4.1.1.65), encoded by ERR2221261.contigs.RAST.CDS.2933.
- 1-hexadecanoyl-sn-glycerol 3-phosphate + Palmitoyl-ACP (n-C16:0ACP) => acyl carrier protein + 1,2-dihexadecanoyl-sn-glycerol 3-phosphate in the cytosol. 1-hexadecanoyl-sn-glycerol 3-phosphate O-acyltransferase (n-C16:0) (EC 2.3.1.51), encoded by ERR2221261.contigs.RAST.CDS.3337.
- 1-hexadec-9-enoyl-sn-glycerol 3-phosphate + cis-hexadec-9-enoyl-[acyl-carrier protein] (n-C16:1) => acyl carrier protein + 1,2-dihexadec-9-enoyl-sn-glycerol 3-phosphate in the cytosol. 1-hexadec-7-enoyl-sn-glycerol 3-phosphate O-acyltransferase (n-C16:1) (EC 2.3.1.51), encoded by ERR2221261.contigs.RAST.CDS.3337.
- CTP + H+ + 1,2-dihexadec-9-enoyl-sn-glycerol 3-phosphate => CDP-1,2-dihexadec-9-enoylglycerol + Diphosphate in the cytosol. CDP-diacylglycerol synthetase (n-C16:1) (EC 2.7.7.41), encoded by ERR2221261.contigs.RAST.CDS.415.
- CDP-1,2-dihexadec-9-enoylglycerol + L-serine => CMP + H+ + phosphatidylserine (dihexadec-9-enoyl, n-C16:1) in the cytosol. Phosphatidylserine syntase (n-C16:1) (EC 2.7.8.8), encoded by ERR2221261.contigs.RAST.CDS.2934.
- H+ + phosphatidylserine (dihexadec-9-enoyl, n-C16:1) => CO2 + phosphatidylethanolamine (dihexadec-9enoyl, n-C16:1) in the cytosol. Phosphatidylserine decarboxylase (n-C16:1) (EC 4.1.1.65), encoded by ERR2221261.contigs.RAST.CDS.2933.
- 1-octadecanoyl-sn-glycerol 3-phosphate + Octadecanoyl-ACP (n-C18:0ACP) => acyl carrier protein + 1,2-dioctadecanoyl-sn-glycerol 3-phosphate in the cytosol. 1-octadecanoyl-sn-glycerol 3-phosphate O-acyltransferase (n-C18:0) (EC 2.3.1.51), encoded by ERR2221261.contigs.RAST.CDS.3337.
- 1-octadec-11-enoyl-sn-glycerol 3-phosphate + cis-octadec-11-enoyl-[acyl-carrier protein] (n-C18:1) => acyl carrier protein + 1,2-dioctadec-11-enoyl-sn-glycerol 3-phosphate in the cytosol. 1-octadec-7-enoyl-sn-glycerol 3-phosphate O-acyltransferase (n-C18:1) (EC 2.3.1.51), encoded by ERR2221261.contigs.RAST.CDS.3337.
- CTP + H+ + 1,2-dioctadec-11-enoyl-sn-glycerol 3-phosphate => CDP-1,2-dioctadec-11-enoylglycerol + Diphosphate in the cytosol. CDP-diacylglycerol synthetase (n-C18:1) (EC 2.7.7.41), encoded by ERR2221261.contigs.RAST.CDS.415.
- CDP-1,2-dioctadec-11-enoylglycerol + L-serine => CMP + H+ + phosphatidylserine (dioctadec-11-enoyl, n-C18:1) in the cytosol. Phosphatidylserine syntase (n-C18:1) (EC 2.7.8.8), encoded by ERR2221261.contigs.RAST.CDS.2934.
- H+ + phosphatidylserine (dioctadec-11-enoyl, n-C18:1) => CO2 + phosphatidylethanolamine (dioctadec-11-enoyl, n-C18:1) in the cytosol. Phosphatidylserine decarboxylase (n-C18:1) (EC 4.1.1.65), encoded by ERR2221261.contigs.RAST.CDS.2933.
- 1,2-Diacyl-sn-glycerol (didodecanoyl, n-C12:0) + ATP => ADP + H+ + 1,2-didodecanoyl-sn-glycerol 3-phosphate in the cytosol. diacylglycerol kinase (n-C12:0) (EC 2.7.1.107), encoded by ERR2221261.contigs.RAST.CDS.1574.
- 1,2-Diacyl-sn-glycerol (ditetradecanoyl, n-C14:0) + ATP => ADP + H+ + 1,2-ditetradecanoyl-sn-glycerol 3-phosphate in the cytosol. diacylglycerol kinase (n-C14:0) (EC 2.7.1.107), encoded by ERR2221261.contigs.RAST.CDS.1574.
- 1,2-Diacyl-sn-glycerol (ditetradec-7-enoyl, n-C14:1) + ATP => ADP + H+ + 1,2-ditetradec-7-enoyl-sn-glycerol 3-phosphate in the cytosol. diacylglycerol kinase (n-C14:1) (EC 2.7.1.107), encoded by ERR2221261.contigs.RAST.CDS.1574.
- 1,2-Diacyl-sn-glycerol (dihexadecanoyl, n-C16:0) + ATP => ADP + H+ + 1,2-dihexadecanoyl-sn-glycerol 3-phosphate in the cytosol. diacylglycerol kinase (n-C16:0) (EC 2.7.1.107), encoded by ERR2221261.contigs.RAST.CDS.1574.
- 1,2-Diacyl-sn-glycerol (dihexadec-9-enoyl, n-C16:1) + ATP => ADP + H+ + 1,2-dihexadec-9-enoyl-sn-glycerol 3-phosphate in the cytosol. diacylglycerol kinase (n-C16:1) (EC 2.7.1.107), encoded by ERR2221261.contigs.RAST.CDS.1574.
- 1,2-Diacyl-sn-glycerol (dioctadecanoyl, n-C18:0) + ATP => ADP + H+ + 1,2-dioctadecanoyl-sn-glycerol 3-phosphate in the cytosol. diacylglycerol kinase (n-C18:0) (EC 2.7.1.107), encoded by ERR2221261.contigs.RAST.CDS.1574.
- 1,2-Diacyl-sn-glycerol (dioctadec-11-enoyl, n-C18:1) + ATP => ADP + H+ + 1,2-dioctadec-11-enoyl-sn-glycerol 3-phosphate in the cytosol. diacylglycerol kinase (n-C18:1) (EC 2.7.1.107), encoded by ERR2221261.contigs.RAST.CDS.1574.
- sn-Glycero-3-phosphocholine + H2O => Choline + Glycerol 3-phosphate + H+ in the cytosol. Glycerophosphodiester Phosphodiesterase (Glycerophosphocholine) (EC 3.1.4.2, 3.1.4.46), encoded by ERR2221261.contigs.RAST.CDS.3738 or ERR2221261.contigs.RAST.CDS.1963 or ERR2221261.contigs.RAST.CDS.627.
- sn-Glycero-3-phosphoethanolamine + H2O => Ethanolamine + Glycerol 3-phosphate + H+ in the cytosol. Glycerophosphodiester phosphodiesterase (Glycerophosphoethanolamine) (EC 3.1.4.46), encoded by ERR2221261.contigs.RAST.CDS.627 or ERR2221261.contigs.RAST.CDS.1963 or ERR2221261.contigs.RAST.CDS.3738.
- Glycerophosphoglycerol + H2O => Glycerol 3-phosphate + Glycerol + H+ in the cytosol. Glycerophosphodiester phosphodiesterase (Glycerophosphoglycerol) (EC 3.1.4.46), encoded by ERR2221261.contigs.RAST.CDS.1963 or ERR2221261.contigs.RAST.CDS.3738 or ERR2221261.contigs.RAST.CDS.627.
- 1,2-Dianteisoheptadecanoyl-sn-glycerol + ATP => ADP + H+ + 1,2-dianteisoheptadecanoyl-sn-glycerol 3-phosphate (14-methyl-hexadecanoyl, anteiso-C17) in the cytosol. anteisoheptadecanoyl-Diacylglycerol kinase (EC 2.7.1.107), encoded by ERR2221261.contigs.RAST.CDS.1574.
- 1,2-Dianteisopentadecanoyl-sn-glycerol + ATP => ADP + H+ + 1,2-dianteisopentadecanoyl-sn-glycerol 3-phosphate (12-methyl-tetradecanoyl, anteiso-C15) in the cytosol. anteisopentadecanoyl-Diacylglycerol kinase (EC 2.7.1.107), encoded by ERR2221261.contigs.RAST.CDS.1574.
- 1,2-Diisoheptadecanoyl-sn-glycerol + ATP => ADP + H+ + 1,2-diisoheptadecanoyl-sn-glycerol 3-phosphate (15-methyl-hexadecanoyl, iso-C17) in the cytosol. isoheptadecanoyl-Diacylglycerol kinase (EC 2.7.1.107), encoded by ERR2221261.contigs.RAST.CDS.1574.
- 1,2-Diisohexadecanoyl-sn-glycerol + ATP => ADP + H+ + 1,2-diisohexadecanoyl-sn-glycerol 3-phosphate (14-methyl-pentadecanoyl, iso-C16) in the cytosol. isohexadecanoyl-Diacylglycerol kinase (EC 2.7.1.107), encoded by ERR2221261.contigs.RAST.CDS.1574.
- 1,2-Diisopentadecanoyl-sn-glycerol + ATP => ADP + H+ + 1,2-diisopentadecanoyl-sn-glycerol 3-phosphate (13-methyl-tetradecanoyl, iso-C15) in the cytosol. isopentadecanoyl-Diacylglycerol kinase (EC 2.7.1.107), encoded by ERR2221261.contigs.RAST.CDS.1574.
- 1,2-Diisotetradecanoyl-sn-glycerol + ATP => ADP + H+ + 1,2-diisotetradecanoyl-sn-glycerol 3-phosphate (12-methyl-tridecanoyl, iso-C14) in the cytosol. isotetradecanoyl-Diacylglycerol kinase (EC 2.7.1.107), encoded by ERR2221261.contigs.RAST.CDS.1574.

Genes: ERR2221261.contigs.RAST.CDS.1438, ERR2221261.contigs.RAST.CDS.3337, ERR2221261.contigs.RAST.CDS.468, ERR2221261.contigs.RAST.CDS.2632, ERR2221261.contigs.RAST.CDS.4100, ERR2221261.contigs.RAST.CDS.435, ERR2221261.contigs.RAST.CDS.2832, ERR2221261.contigs.RAST.CDS.1574, ERR2221261.contigs.RAST.CDS.415, ERR2221261.contigs.RAST.CDS.1925, ERR2221261.contigs.RAST.CDS.2882, ERR2221261.contigs.RAST.CDS.4045, ERR2221261.contigs.RAST.CDS.3738, ERR2221261.contigs.RAST.CDS.1963, ERR2221261.contigs.RAST.CDS.627, ERR2221261.contigs.RAST.CDS.3365, ERR2221261.contigs.RAST.CDS.3363, ERR2221261.contigs.RAST.CDS.2933, ERR2221261.contigs.RAST.CDS.2934

Subsystem: Glycerophospholipid metabolism